Glycerol degradation via glycerol kinase pathway in Leptospira sarikeiensis

Class: Polyol metabolism. Proteins placed by automatic annotation (unreviewed entries).

Sub-pathway: sn-glycerol 3-phosphate from glycerol
Step 1 of 1: glycerol kinase (EC 2.7.1.30). Genes: glpK (EHQ64_16015, A0A4V3JRF9)
  glycerol + ATP = sn-glycerol 3-phosphate + ADP + H(+) [RHEA:21644]
